MapMan bin: Cytoskeleton organisation > microtubular network > Kinesin microtubule-based motor protein activities > motor protein (Kinesin-12)
Species: Digitaria exilis
Database: MapMan bin assignment (PLAZA 5.0)
Identifier: 20.1.3.10
Parent bin: Cytoskeleton organisation > microtubular network > Kinesin microtubule-based motor protein activities

Genes assigned to this bin (8):
Dexi2B01G0033290, Dexi9A01G0017060, Dexi7B01G0004350, Dexi9A01G0008670, Dexi9B01G0008280, Dexi3A01G0033930, Dexi7A01G0003510, Dexi3B01G0035550
